Organism: Sinomicrobium kalidii HD2P242, genome GCF_021183825.1 (Bacteroidota); 8 of 11 orthologous groups of one pathway present.

- Cdd, Cytidine deaminase (COG0295; EC 3.5.4.5): LS482_RS06310 (WP_233030905.1, 160 aa)
- Upp, Uracil phosphoribosyltransferase (COG0035; EC 2.4.2.9): LS482_RS08960 (WP_233031442.1, 219 aa)
- PyrR, Uracil phosphoribosyltransferase (COG2065; EC 2.4.2.9): LS482_RS15335 (WP_233031842.1, 165 aa), LS482_RS19395 (WP_233029179.1, 179 aa)
- Udk, Uridine kinase (COG0572; EC 2.7.1.48): LS482_RS02250 (WP_233030127.1, 202 aa)
- NrdB, Ribonucleotide reductase beta subunit (COG0208; EC 1.17.4.1): LS482_RS05365 (WP_233030722.1, 328 aa), LS482_RS18835 (WP_233029063.1, 324 aa)
- NrdA, Ribonucleotide reductase alpha subunit (COG0209; EC 1.17.4.1): LS482_RS05360 (WP_233030721.1, 815 aa), LS482_RS13455 (WP_233028037.1, 574 aa), LS482_RS18830 (WP_233029062.1, 564 aa)
- Tdk, Thymidine kinase (COG1435; EC 2.7.1.21): LS482_RS10440 (WP_233031733.1, 216 aa)
- Udp, Uridine phosphorylase (COG2820; EC 2.4.2.3): LS482_RS20700 (WP_233029497.1, 292 aa)
Not found in this genome: SsnA (COG0402), DeoA (COG0213), URH1 (COG1957)

Pathway or system: Pyrimidine salvage.
